N(7)-methylguanine-tRNA biosynthesis in Sphingomonas sinipercae

Class: tRNA modification. Proteins placed by automatic annotation (unreviewed entries).

Member: tRNA (guanine(46)-N(7))-methyltransferase (EC 2.1.1.33). Genes: trmB (G7078_03895, A0A6G7ZM05)
  guanosine(46) in tRNA + S-adenosyl-L-methionine = N(7)-methylguanosine(46) in tRNA + S-adenosyl-L-homocysteine [RHEA:42708]
